Biotin biosynthesis in Centipeda flueggei ATCC 43531

Class: Cofactor biosynthesis. Proteins placed by automatic annotation (unreviewed entries).

Sub-pathway: 7,8-diaminononanoate from 8-amino-7-oxononanoate (SAM route)
Step 1 of 1: adenosylmethionine--8-amino-7-oxononanoate transaminase (EC 2.6.1.62). Genes: bioA (HMPREF0908_0232, C4V138), bioA (HMPREF0908_0233, C4V139)
  (8S)-8-amino-7-oxononanoate + S-adenosyl-L-methionine = S-adenosyl-4-methylsulfanyl-2-oxobutanoate + (7R,8S)-7,8-diammoniononanoate [RHEA:16861]

Sub-pathway: biotin from 7,8-diaminononanoate
Step 1 of 2: dethiobiotin synthase (EC 6.3.3.3). Genes: bioD (HMPREF0908_0234, C4V140)
  (7R,8S)-7,8-diammoniononanoate + CO2 + ATP = (4R,5S)-dethiobiotin + ADP + phosphate + 3 H(+) [RHEA:15805]
  (7R,8S)-8-amino-7-(carboxyamino)nonanoate + ATP = (4R,5S)-dethiobiotin + ADP + phosphate + H(+) [RHEA:63684]
Step 2 of 2: biotin synthase (EC 2.8.1.6). Genes: bioB (HMPREF0908_1181, C4V3T7)
  (4R,5S)-dethiobiotin + (sulfur carrier)-SH + 2 reduced [2Fe-2S]-[ferredoxin] + 2 S-adenosyl-L-methionine = (sulfur carrier)-H + biotin + 2 5'-deoxyadenosine + 2 L-methionine + 2 oxidized [2Fe-2S]-[ferredoxin] [RHEA:22060]
